# Two-component system - Thiomicrolovo immobilis
KEGG pathway timm02020
Organism: Thiomicrolovo immobilis (Prokaryotes > Bacteria > Campylobacterota > Thiomicrolovo)
The steps and any description are KEGG's general ones. This genome's genes are matched to them by orthology.
Only part of this genome's gene assignments is listed here.
Class: Environmental Information Processing > Signal transduction

Genes
ccoN (WCX72_00910): cytochrome c oxidase cbb3-type subunit I [K00404; EC 7.1.1.9]
ccoO (WCX72_00915): cytochrome c oxidase cbb3-type subunit II [K00405]
petA (WCX72_01840): ubiquinol-cytochrome c reductase iron-sulfur subunit [K00411; EC 7.1.1.8]
cydB (WCX72_01530): cytochrome bd ubiquinol oxidase subunit II [K00426; EC 7.1.1.7]
glnA (WCX72_02095): glutamine synthetase [K01915; EC 6.3.1.2]
pstS (WCX72_10225): phosphate transport system substrate-binding protein [K02040]
dnaA (WCX72_00005): chromosomal replication initiator protein [K02313]
nifA (WCX72_07325): Nif-specific regulatory protein [K02584]
rpoN (WCX72_07375): RNA polymerase sigma-54 factor [K03092]
msrP (WCX72_07670): methionine sulfoxide reductase catalytic subunit [K07147; EC 1.8.-.-]
WCX72_06380: TRAP transporter substrate-binding protein [K11688]
